# Arabinogalactan biosynthesis - Mycobacterium - Azospirillum baldaniorum Sp245
KEGG pathway abs00572
Organism: Azospirillum baldaniorum Sp245 (Prokaryotes > Bacteria > Alphaproteobacteria > Azospirillum)
Projected from a reference pathway through KEGG orthologs, so not all of it need apply to this organism.
Class: Metabolism > Glycan biosynthesis and metabolism

Just like lipoarabinomannan (map00571), arabinogalactan (AG) is a major heteropolysaccharide found on the mycobacterium cell wall. AG consists of a linear galactan chain of galactofuranosyl (Galf) residues covalently connected to peptidoglycan (PG), with branches of three similar arabinan chains comprising arabinofuranosyl (Araf) residues. The non-reducing ends of arabinans are often covalently attached to the long fatty acids of mycolic acids. Thus, the covalently linked network of PG and mycolylated AG, termed the mycolyl-arabinogalactan-peptidoglycan (mAGP) complex, forms an exceptionally robust cell wall and provides a permeability barrier to antibiotics.

Reactions:
Rhamnosyl-N-acetyl-glucosaminyl-decaprenyl diphosphate + UDP-alpha-D-galactofuranose => Glycolipid 3. UDP-alpha-D-galactofuranose + Rhamnosyl-N-acetyl-glucosaminyl-decaprenyl diphosphate <=> UDP + Glycolipid 3 (R12078, EC 2.4.1.287). Catalysed by rhamnopyranosyl-N-acetylglucosaminyl-diphospho-decaprenol beta-1,3/1,4-galactofuranosyltransferase: AZOBR_140059, AZOBR_40146.
Glycolipid 3 => Glycolipid 4. UDP-alpha-D-galactofuranose + Glycolipid 3 <=> UDP + Glycolipid 4 (R12079, EC 2.4.1.287). Catalysed by rhamnopyranosyl-N-acetylglucosaminyl-diphospho-decaprenol beta-1,3/1,4-galactofuranosyltransferase: AZOBR_140059, AZOBR_40146.
